Pentose and glucuronate interconversion in Streptococcus ovuberis

Class: Carbohydrate metabolism. Proteins placed by automatic annotation (unreviewed entries).

Member: glucuronate isomerase (EC 5.3.1.12). Genes: uxaC (HF992_00975, A0A7X6MX87)
  D-glucuronate = D-fructuronate [RHEA:13049]
  aldehydo-D-galacturonate = keto-D-tagaturonate [RHEA:27702]
Member: mannonate dehydratase (EC 4.2.1.8). Genes: uxuA (HF992_00970, A0A7X6MXR9)
  D-mannonate = 2-dehydro-3-deoxy-D-gluconate + H2O [RHEA:20097]
